L-tryptophan biosynthesis in Ktedonobacter racemifer DSM 44963

Class: Amino-acid biosynthesis. Proteins placed by automatic annotation (unreviewed entries).

Sub-pathway: L-tryptophan from chorismate
Step 1 of 5: anthranilate synthase (EC 4.1.3.27). Genes: trpE (Krac_10778, D6TIH7)
  chorismate + L-glutamine = anthranilate + pyruvate + L-glutamate + H(+) [RHEA:21732]
Step 2 of 5: anthranilate phosphoribosyltransferase (EC 2.4.2.18). Genes: trpD (Krac_10780, D6TIH9)
  N-(5-phospho-beta-D-ribosyl)anthranilate + diphosphate = 5-phospho-alpha-D-ribose 1-diphosphate + anthranilate [RHEA:11768]
Step 4 of 5: indole-3-glycerol-phosphate synthase (EC 4.1.1.48); phosphoribosylanthranilate isomerase (EC 5.3.1.24). Genes: trpC (Krac_10781, D6TII0)
  1-(2-carboxyphenylamino)-1-deoxy-D-ribulose 5-phosphate + H(+) = (1S,2R)-1-C-(indol-3-yl)glycerol 3-phosphate + CO2 + H2O [RHEA:23476]
  N-(5-phospho-beta-D-ribosyl)anthranilate = 1-(2-carboxyphenylamino)-1-deoxy-D-ribulose 5-phosphate [RHEA:21540]
Step 5 of 5: tryptophan synthase (EC 4.2.1.20). Genes: trpB (Krac_10782, D6TII1), trpA (Krac_10784, D6TII3), trpB (Krac_4206, D6TYI3), trpA (Krac_4207, D6TYI4)
  (1S,2R)-1-C-(indol-3-yl)glycerol 3-phosphate + L-serine = D-glyceraldehyde 3-phosphate + L-tryptophan + H2O [RHEA:10532]
